Fatty acid biosynthesis in Mycena indigotica

Class: Lipid metabolism. Proteins placed by automatic annotation (unreviewed entries).

Member: very-long-chain (3R)-3-hydroxyacyl-CoA dehydratase (EC 4.2.1.134). Genes: MIND_00052700 (A0A8H6TDF0)
  a very-long-chain (3R)-3-hydroxyacyl-CoA = a very-long-chain (2E)-enoyl-CoA + H2O [RHEA:45812]
Member: very-long-chain 3-oxoacyl-CoA reductase (EC 1.1.1.330). Genes: MIND_00508900 (A0A8H6SXW2)
  a very-long-chain (3R)-3-hydroxyacyl-CoA + NADP(+) = a very-long-chain 3-oxoacyl-CoA + NADPH + H(+) [RHEA:48680]
